ABC transporters - Homoserinibacter sp. YIM 151385
KEGG pathway hom02010
Organism: Homoserinibacter sp. YIM 151385 (Prokaryotes > Bacteria > Actinomycetota > Homoserinibacter)
Derived from the reference map by orthology, which does not show that the pathway is active here.
Only part of this genome's gene assignments is listed here.
Class: Environmental Information Processing > Membrane transport

The ATP-binding cassette (ABC) transporters form one of the largest known protein families, and are widespread in bacteria, archaea, and eukaryotes. They couple ATP hydrolysis to active transport of a wide variety of substrates such as ions, sugars, lipids, sterols, peptides, proteins, and drugs. The structure of a prokaryotic ABC transporter usually consists of three components; typically two integral membrane proteins each having six transmembrane segments, two peripheral proteins that bind and hydrolyze ATP, and a periplasmic (or lipoprotein) substrate-binding protein. Many of the genes for the three components form operons as in fact observed in many bacterial and archaeal genomes. On the other hand, in a typical eukaryotic ABC transporter, the membrane spanning protein and the ATP-binding protein are fused, forming a multi-domain protein with the membrane-spanning domain (MSD) and the nucleotide-binding domain (NBD).

Interactions and regulation (reference wiring, genes placed by orthology):
Key: -> activation, -| inhibition, => induced expression, =| repressed expression, --- binding, -+- dissociation, ..> indirect effect, -/- lost interaction, ... state change.
Orthophosphate is linked to the complex of pstB + pstA + pstC (relation type not given)
Alkanesulfonate is linked to the complex of OF852_03480 [ssuB] + OF852_03470 [ssuC] + OF852_03475 [ssuA] (relation type not given)
Spermidine/Putrescine is linked to the complex of OF852_01660 [potB] + OF852_01650 [potD] (relation type not given)
L-Glutamate is linked to OF852_04655 [gluA] (relation type not given)
Maltose/Maltodextrin is linked to ugpC (relation type not given)
Betaine/Choline/L-Proline is linked to the complex of OF852_05070 [opuBD] + OF852_05900 [opuC] (relation type not given)
Galactose oligosaccharide/Cyclomaltodextrin/Maltodextrin is linked to ugpC (relation type not given)
Melibiose/Raffinose/Isomaltotriose is linked to ugpC (relation type not given)
Mannitol/D-Sorbitol is linked to ugpC (relation type not given)
D-Methionine is linked to OF852_13920 [metN] (relation type not given)
Sucrose/Maltose/alpha,alpha-Trehalose is linked to ugpC (relation type not given)
Cellobiose is linked to ugpC (relation type not given)
alpha-1,5-L-Arabinobiose/alpha-1,5-L-Arabinotriose/alpha-1,5-L-Arabinotetraose is linked to ugpC (relation type not given)
Chitobiose is linked to ugpC (relation type not given)
Coelichelin/Fe-enterobactin is linked to the complex of OF852_00160 [fepD] + OF852_11810 [fepC] (relation type not given)
D-Glucose/D-Mannose is linked to ugpC (relation type not given)
AI-2/D-Ribose/D-Xylose is linked to the complex of OF852_06700 [rbsC]/OF852_11185 [rbsC] + OF852_06725 [rbsB]/OF852_11230 [rbsB] (relation type not given)
Erythritol is linked to the complex of OF852_13545 [eryE] + OF852_13550 [eryF] (relation type not given)
Biotin is linked to OF852_05680 [ecfT] (relation type not given)

Genes:
pstB (OF852_07000): phosphate transport system ATP-binding protein [K02036; EC 7.3.2.1]
pstC (OF852_06990): phosphate transport system permease protein [K02037]
pstA (OF852_06995): phosphate transport system permease protein [K02038]
OF852_13920: methionine ABC transporter ATP-binding protein [K02071]
OF852_05900: glycine betaine ABC transporter substrate-binding protein [K05845]
OF852_05070: ABC transporter permease subunit [K05846]
ftsX (OF852_01100): cell division transport system permease protein [K09811]
ftsE (OF852_01095): cell division transport system ATP-binding protein [K09812]
OF852_04655: amino acid ABC transporter ATP-binding protein [K10008; EC 7.4.2.1]
ugpC (OF852_13145): multiple sugar transport system ATP-binding protein [K10112; EC 7.5.2.-]
OF852_06725: substrate-binding domain-containing protein [K10439]
OF852_11230: substrate-binding domain-containing protein [K10439]
OF852_06700: ABC transporter permease [K10440]
OF852_11185: ABC transporter permease [K10440]
chvE (OF852_08190): putative multiple sugar transport system substrate-binding protein [K10546]
chvE (OF852_08220): putative multiple sugar transport system substrate-binding protein [K10546]
gguB (OF852_08180): putative multiple sugar transport system permease protein [K10547]
gguB (OF852_08225): putative multiple sugar transport system permease protein [K10547]
gguA (OF852_08185): putative multiple sugar transport system ATP-binding protein [K10548; EC 7.5.2.-]
gguA (OF852_08230): putative multiple sugar transport system ATP-binding protein [K10548; EC 7.5.2.-]
OF852_01650: spermidine/putrescine ABC transporter substrate-binding protein [K11069]
OF852_01660: ABC transporter permease [K11071]
OF852_03475: aliphatic sulfonate ABC transporter substrate-binding protein [K15553]
OF852_03470: ABC transporter permease [K15554]
OF852_03480: ABC transporter ATP-binding protein [K15555; EC 7.6.2.14]
cydC (OF852_03735): ATP-binding cassette, subfamily C, bacterial CydCD [K16014]
OF852_05680: energy-coupling factor transporter transmembrane component T [K16785]
OF852_13550: ABC transporter permease [K17203]
OF852_13545: sugar ABC transporter ATP-binding protein [K17204]
OF852_00160: iron ABC transporter permease [K23186]
OF852_11810: ABC transporter ATP-binding protein [K23188; EC 7.2.2.17, 7.2.2.-]
